NAD metabolism in Streptococcus sobrinus TCI 50
Subsystem of AGORA2 Streptococcus sobrinus TCI 50, a genome-scale metabolic model of Streptococcus sobrinus TCI 50, version 2.01. It holds 13 reactions and 12 genes.

reaction | equation | compartment | EC | gene rule | PMID
NADK: NAD Kinase | ATP + Nicotinamide adenine dinucleotide -> ADP + proton + Nicotinamide adenine dinucleotide phosphate | cytosol | 2.7.1.23 | K13_RS0105255 | -
NADK2: NAD kinase (dTTP) | dTTP + Nicotinamide adenine dinucleotide -> dTDP + proton + Nicotinamide adenine dinucleotide phosphate | cytosol | 2.7.1.23 | K13_RS0105255 | -
NMNAT: nicotinamide-nucleotide adenylyltransferase | ATP + proton + NMN -> Nicotinamide adenine dinucleotide + Diphosphate | cytosol | 2.7.7.1, 2.7.7.18 | K13_RS0105730 | -
NMNPH: NMN phosphatase | ADP + proton + NMN -> ATP + N-Ribosylnicotinamide | cytosol | 3.1.3.2 | K13_RS0105730 | -
PNP: Purine-Nucleoside Phosphorylase | hydrogenphosphate + N-Ribosylnicotinamide <-> proton + Nicotinamide + alpha-D-Ribose 1-phosphate | cytosol | 2.4.2.-, 2.4.2.1 | (K13_RS0105145 or K13_RS0101590 or K13_RS0105130) or K13_RS0105130 | -
NNAM: nicotinamidase | Water + Nicotinamide -> Nicotinate + Ammonium | cytosol | 3.5.1.19 | K13_RS0107820 | -
NAPRT: NAPRTase | proton + Nicotinate + 5-Phospho-alpha-D-ribose 1-diphosphate -> Nicotinate D-ribonucleotide + Diphosphate | cytosol | 2.4.2.11 | K13_RS0104620 | -
NNATr: Nicotinate-Nucleotide Adenylyltransferase | ATP + proton + Nicotinate D-ribonucleotide -> Deamino-NAD+ + Diphosphate | cytosol | 2.7.7.1, 2.7.7.18 | K13_RS0105105 | -
NADS1: NAD synthase (nh3) | ATP + Deamino-NAD+ + Ammonium -> AMP + proton + Nicotinamide adenine dinucleotide + Diphosphate | cytosol | 6.3.1.5, 6.3.5.1 | K13_RS0104615 | -
NNDMBRT: Nicotinate-nucleotide dimethylbenzimidazole phosphoribosyltransferase | 5,6-Dimethylbenzimidazole + Nicotinate D-ribonucleotide -> N1-(5-Phospho-alpha-D-ribosyl)-5,6-dimethylbenzimidazole + proton + Nicotinate | cytosol | 2.4.2.21 | - | -
NP1_r: nucleotide phosphatase | proton + Nicotinate + alpha-D-Ribose 1-phosphate <-> Nicotinate D-ribonucleoside + hydrogenphosphate | cytosol | 2.4.2.1 | K13_RS0101590 or K13_RS0105145 or K13_RS0105130 | -
NT5C: Nicotinate D-Ribonucleotide Phosphohydrolase | Water + Nicotinate D-ribonucleotide -> Nicotinate D-ribonucleoside + hydrogenphosphate | cytosol | 3.1.3.-, 3.1.3.5 | K13_RS0103540 or K13_RS0104490 | -
NPR: NADH peroxidase | Hydrogen peroxide + proton + Nicotinamide adenine dinucleotide - reduced -> 2 Water + Nicotinamide adenine dinucleotide | cytosol | - | K13_RS0101080 | -

Genes: K13_RS0105255, K13_RS0104615, K13_RS0104620, K13_RS0105730, K13_RS0107820, K13_RS0105105, K13_RS0101590, K13_RS0105145, K13_RS0105130, K13_RS0101080, K13_RS0103540, K13_RS0104490